Lysine degradation II

Organism: Panicum hallii ("FIL2")
Source: Plant Reactome R-PHA-1119365

Inferred computationally, by protein orthology, from the curated rice pathway; names of forms and residue numbers follow that pathway's proteins.

Parent pathway: Amino acid catabolism

Steps, following the curated links (steps without a link are placed after those that make their inputs):

1. NADPH + L-Lys + alpha-ketoglutarate-----> SACN + H2O + NADP+
Reaction: 2OG [mitochondrial matrix] + L-Lys [mitochondrial matrix] + NADPH [mitochondrial matrix] -> H2O + NADP+ [mitochondrial matrix] + SACN [mitochondrial matrix]
Enzyme or catalyst: GQ55_1G414800 [mitochondrion], saccharopine dehydrogenase (NADP+, L-lysine-forming) activity (EC 1.5.1.8)
Where:
  2OG = 2-oxoglutarate(2-)
  L-Lys = L-lysinium(1+)
  SACN = L-saccharopinate(1-)

2. Saccharopine ---> 2-aminoadipate-6-semialdehyde
Reaction: H2O + SACN [plastid] + NAD+ [plastid stroma] -> 2-aminoadipate-6-semialdehyde [plastid] + L-Glu [plastid stroma] + NADH [plastid stroma]
Enzyme or catalyst: Homologues of SDH [plastid], saccharopine dehydrogenase (NAD+, L-glutamate-forming) activity (EC 1.5.1.9)
Where:
  2-aminoadipate-6-semialdehyde = allysine
  L-Glu = L-glutamate(1-)
  Homologues of SDH = any of GQ55_3G023000, GQ55_8G024500

3. 2-aminoadipate-6-semialdehyde + NAD + H2O ---> alpha-aminoadipate + NADH
Reaction: H2O + 2-aminoadipate-6-semialdehyde [mitochondrial matrix] + NAD+ [mitochondrial matrix] -> alpha-aminoadipate [mitochondrial matrix] + NADH [mitochondrial matrix]
Enzyme or catalyst: GQ55_2G269100 [mitochondrial matrix], L-aminoadipate-semialdehyde dehydrogenase [NAD(P)+] activity (EC 1.2.1.31)
Where:
  alpha-aminoadipate = 2-aminoadipic acid

4. 2-ketoadipate + lipoamide ---> S-glutaryldihydroliopamide + CO2
Reaction: 2-OA + LIPAM -> S-glutaryldihydrolipoamide + CO2
Location: mitochondrial matrix
Enzyme or catalyst: 2-oxoglutarate dehydrogenase E1 component, oxoglutarate dehydrogenase (succinyl-transferring) activity (EC 1.2.4.2)
Where:
  2-OA = 2-oxoadipate(2-)
  LIPAM = lipoamide
  S-glutaryldihydrolipoamide = S(8)-glutaryldihydrolipoamide
  2-oxoglutarate dehydrogenase E1 component = any of GQ55_2G487500, Homologues of 2-oxoglutarate dehydrogenase E1 component
  Homologues of 2-oxoglutarate dehydrogenase E1 component = any of GQ55_7G116900, GQ55_7G116800
Followed by: step 5

5. S-glutaryldihydrolipoamide + succinyl-CoA ----> Glutaryl-CoA + S-succinyldihydrolipoamide
Reaction: S-glutaryldihydrolipoamide + SUCC-CoA -> S-succinyldihydrolipoamide + GL-CoA
Location: mitochondrial matrix
Enzyme or catalyst: GQ55_7G119500, dihydrolipoyllysine-residue succinyltransferase activity (EC 2.3.1.61)
Where:
  SUCC-CoA = succinyl-CoA(5-)
  S-succinyldihydrolipoamide = S(8)-succinyldihydrolipoamide
  GL-CoA = glutaryl-CoA(5-)

Participating genes (8): GQ55_1G414800, GQ55_2G269100, GQ55_2G487500, GQ55_3G023000, GQ55_7G116800, GQ55_7G116900, GQ55_7G119500, GQ55_8G024500